Momilactone biosynthesis

Organism: Gossypium raimondii
Source: Plant Reactome R-GRA-1119308; GO: diterpene phytoalexin biosynthetic process (GO:0051502)

Inferred computationally, by protein orthology, from the curated rice pathway; names of forms and residue numbers follow that pathway's proteins.

Part of: Secondary metabolism

Steps, following the curated links (steps without a link are placed after those that make their inputs):

Reaction 1: geranylgeranyl diphosphate->syn-copalyl diphosphate
Reaction: geranylgeranyl diphosphate => syn-copalyl diphosphate
Compartment: plastid stroma
Enzyme or catalyst: Homologues of ent-kaurene synthase (LOC_OS04G09900.1)
Where:
  geranylgeranyl diphosphate = 2-trans,6-trans,10-trans-geranylgeranyl diphosphate
  syn-copalyl diphosphate = 5alpha,9beta,10alpha-labda-8(20),13-dien-15-yl diphosphate
  Homologues of ent-kaurene synthase (LOC_OS04G09900.1) = any of LOC105803113, LOC105790720
Leads to: step 2

Reaction 2: syn-copalyl diphosphate->9beta-pimara-7,15-diene
Reaction: syn-copalyl diphosphate => 9beta-pimara-7,15-diene
Compartment: plastid stroma
Enzyme or catalyst: LOC105782971

Reaction 3: 3beta-Hydroxy-9beta-pimara-7,15-diene-19,6beta-olide->momilactone A
Reaction: 3beta-Hydroxy-9beta-pimara-7,15-diene-19,6beta-olide => momilactone A
Compartment: plastid stroma
Enzyme or catalyst: Homologues of sex determination protein tasselseed-2 (LOC_OS04G10010.1)
Where:
  Homologues of sex determination protein tasselseed-2 (LOC_OS04G10010.1) = any of LOC105797947, LOC105797945, LOC105797946

Participating genes (6): LOC105782971, LOC105790720, LOC105797945, LOC105797946, LOC105797947, LOC105803113